MapMan bin: DNA damage response > nucleotide excision repair (NER) > transcription-coupled nucleotide excision repair (TC-NER)
Species: Populus trichocarpa
Database: MapMan bin assignment (PLAZA 5.0)
Identifier: 14.6.2
Parent bin: DNA damage response > nucleotide excision repair (NER)
Child terms with annotated genes: DNA damage response > nucleotide excision repair (NER) > transcription-coupled nucleotide excision repair (TC-NER) > DNA repair protein (CSA) (1); DNA damage response > nucleotide excision repair (NER) > transcription-coupled nucleotide excision repair (TC-NER) > DNA repair protein (CSB/ERCC6) (1); DNA damage response > nucleotide excision repair (NER) > transcription-coupled nucleotide excision repair (TC-NER) > deubiquitinase (UBP12-13) (4); DNA damage response > nucleotide excision repair (NER) > transcription-coupled nucleotide excision repair (TC-NER) > DNA repair factor (UVSSA) (2)

DNA damage response > nucleotide excision repair (NER) > transcription-coupled nucleotide excision repair (TC-NER) > DNA repair protein (CSA) (1):
LOC7497327

DNA damage response > nucleotide excision repair (NER) > transcription-coupled nucleotide excision repair (TC-NER) > DNA repair protein (CSB/ERCC6) (1):
LOC7476928

DNA damage response > nucleotide excision repair (NER) > transcription-coupled nucleotide excision repair (TC-NER) > deubiquitinase (UBP12-13) (4):
- LOC7455616 (ubiquitin C-terminal hydrolase 12)
- LOC7469919 (ubiquitin C-terminal hydrolase 12)
- LOC7486860 (ubiquitin C-terminal hydrolase 12)
- LOC7491593 (ubiquitin C-terminal hydrolase 12)

DNA damage response > nucleotide excision repair (NER) > transcription-coupled nucleotide excision repair (TC-NER) > DNA repair factor (UVSSA) (2):
- LOC18105242 (UV-stimulated scaffold protein A homolog)
- LOC7497253 (UV-stimulated scaffold protein A homolog)
